Membrane Lipid Metabolism in Chromohalobacter japonicus CJ
Subsystem of EMBL GEMs Chromohalobacter japonicus CJ, a genome-scale metabolic model of Chromohalobacter japonicus CJ. It holds 51 reactions and 16 genes.
The model file names no subsystems; reactions are grouped by the subsystem or pathway that their identifiers have in BiGG, VMH, KEGG or MetaCyc, so a group may be only a fragment of its pathway.

1. Acyl-CoA dehydrogenase (butanoyl-CoA) (ACOAD1f), EC 1.3.99.3
   Butanoyl-CoA + FAD ⇌ Crotonoyl-CoA + FADH2  (cytosol)
   Genes: WP_040242252.1 or WP_040242581.1 or WP_040242914.1 or WP_040243781.1

2. 3-hydroxyacyl-CoA dehydratase (3-hydroxybutanoyl-CoA) (ECOAH1), EC 4.2.1.55
   (S)-3-Hydroxybutanoyl-CoA ⇌ Crotonoyl-CoA + H2O  (cytosol)
   Genes: WP_040239173.1

3. Acyl-CoA dehydrogenase (hexanoyl-CoA) (ACOAD2f), EC 1.3.99.3
   FAD + Hexanoyl-CoA (n-C6:0CoA) ⇌ FADH2 + Trans-Hex-2-enoyl-CoA  (cytosol)
   Genes: WP_040242252.1 or WP_040242581.1 or WP_040242914.1 or WP_040243781.1

4. 3-hydroxyacyl-CoA dehydratase (3-hydroxyhexanoyl-CoA) (ECOAH2), EC 4.2.1.74
   (S)-3-Hydroxyhexanoyl-CoA ⇌ H2O + Trans-Hex-2-enoyl-CoA  (cytosol)
   Genes: WP_040239173.1

5. Acyl-CoA dehydrogenase (octanoyl-CoA) (ACOAD3f), EC 1.3.99.3
   FAD + Octanoyl-CoA (n-C8:0CoA) ⇌ FADH2 + Trans-Oct-2-enoyl-CoA  (cytosol)
   Genes: WP_040242252.1 or WP_040242581.1 or WP_040242914.1 or WP_040243781.1

6. 3-hydroxyacyl-CoA dehydratase (3-hydroxyoctanoyl-CoA) (ECOAH3), EC 4.2.1.74
   (S)-3-Hydroxyoctanoyl-CoA ⇌ H2O + Trans-Oct-2-enoyl-CoA  (cytosol)
   Genes: WP_040239173.1

7. Acyl-CoA dehydrogenase (dodecanoyl-CoA) (ACOAD5f), EC 1.3.99.3
   Dodecanoyl-CoA (n-C12:0CoA) + FAD → Trans-Dodec-2-enoyl-CoA + FADH2  (cytosol)
   Genes: WP_040242252.1 or WP_040242581.1 or WP_040242914.1 or WP_040243781.1

8. 3-hydroxyacyl-CoA dehydratase (3-hydroxydodecanoyl-CoA) (ECOAH5), EC 4.2.1.74
   (S)-3-Hydroxydodecanoyl-CoA ⇌ Trans-Dodec-2-enoyl-CoA + H2O  (cytosol)
   Genes: WP_040239173.1

9. Acyl-CoA dehydrogenase (tetradecanoyl-CoA) (ACOAD6f), EC 1.3.99.3
   FAD + Tetradecanoyl-CoA (n-C14:0CoA) ⇌ FADH2 + Trans-Tetradec-2-enoyl-CoA  (cytosol)
   Genes: WP_040242252.1 or WP_040242581.1 or WP_040242914.1 or WP_040243781.1

10. 3-cis-2-trans-enoyl-CoA isomerase (CTECOAI6), EC 5.3.3.8
   Tetradecenoyl-CoA (n-C14:1CoA) ⇌ Trans-Tetradec-2-enoyl-CoA  (cytosol)
   Genes: WP_040241452.1

11. 3-hydroxyacyl-CoA dehydratase (3-hydroxytetradecanoyl-CoA) (ECOAH6), EC 4.2.1.74
   (S)-3-Hydroxytetradecanoyl-CoA ⇌ H2O + Trans-Tetradec-2-enoyl-CoA  (cytosol)
   Genes: WP_040239173.1

12. Acyl-CoA dehydrogenase (octadecanoyl-CoA) (ACOAD8f)
   FAD + Stearoyl-CoA (n-C18:0CoA) ⇌ FADH2 + Trans-Octadec-2-enoyl-CoA  (cytosol)
   Genes: WP_040242252.1 or WP_040242581.1 or WP_040242914.1 or WP_040243781.1

13. 3-cis-2-trans-enoyl-CoA isomerase (CTECOAI8), EC 5.3.3.8
   Octadecenoyl-CoA (n-C18:1CoA) ⇌ Trans-Octadec-2-enoyl-CoA  (cytosol)
   Genes: WP_040241452.1

14. 3-hydroxyacyl-CoA dehydratase (3-hydroxyoctadecanoyl-CoA) (ECOAH8), EC 4.2.1.134
   (S)-3-Hydroxyoctadecanoyl-CoA ⇌ H2O + Trans-Octadec-2-enoyl-CoA  (cytosol)

15. 3-cis-2-trans-enoyl-CoA isomerase (CTECOAI7), EC 5.3.3.8
   Hexadecenoyl-CoA (n-C16:1CoA) ⇌ Trans-Hexadec-2-enoyl-CoA  (cytosol)
   Genes: WP_040241452.1

16. Acyl-CoA dehydrogenase (hexadecanoyl-CoA) (ACOAD7f), EC 1.3.99.3
   FAD + Palmitoyl-CoA (n-C16:0CoA) ⇌ FADH2 + Trans-Hexadec-2-enoyl-CoA  (cytosol)
   Genes: WP_040242252.1 or WP_040242581.1 or WP_040242914.1 or WP_040243781.1

17. 3-hydroxyacyl-CoA dehydratase (3-hydroxyhexadecanoyl-CoA) (ECOAH7), EC 4.2.1.74
   (S)-3-Hydroxyhexadecanoyl-CoA ⇌ H2O + Trans-Hexadec-2-enoyl-CoA  (cytosol)
   Genes: WP_040239173.1

18. Acetyl-CoA C-acetyltransferase (ACACT1r), EC 2.3.1.9
   2 Acetyl-CoA ⇌ Acetoacetyl-CoA + CoA  (cytosol)
   Genes: WP_040239174.1 or WP_040239899.1

19. 3-hydroxyacyl-CoA dehydrogenase (acetoacetyl-CoA) (HACD1), EC 1.1.1.35
   Acetoacetyl-CoA + H+ + NADH ⇌ (S)-3-Hydroxybutanoyl-CoA + NAD+  (cytosol)
   Genes: WP_040240428.1

20. 3-hydroxyacyl-CoA dehydrogenase (acetoacetyl-CoA) (HACD1i), EC 1.1.1.35
   (S)-3-Hydroxybutanoyl-CoA + NAD+ → Acetoacetyl-CoA + H+ + NADH  (cytosol)
   Genes: WP_040239173.1 or WP_040241452.1

21. 3-ketoacyl-CoA thiolase (KAT1), EC 2.3.1.9
   Acetoacetyl-CoA + CoA → 2 Acetyl-CoA  (cytosol)
   Genes: WP_040239174.1

22. Acetyl-CoA C-acyltransferase (butanoyl-CoA) (r) (ACACT2r), EC 2.3.1.9
   Acetyl-CoA + Butanoyl-CoA ⇌ 3-Oxohexanoyl-CoA + CoA  (cytosol)
   Genes: WP_040239174.1

23. 3-hydroxyacyl-CoA dehydrogenase (3-oxohexanoyl-CoA) (HACD2), EC 1.1.1.35
   3-Oxohexanoyl-CoA + H+ + NADH ⇌ (S)-3-Hydroxyhexanoyl-CoA + NAD+  (cytosol)
   Genes: WP_040240428.1

24. 3-hydroxyacyl-CoA dehydrogenase (3-oxohexanoyl-CoA) (HACD2i), EC 1.1.1.35
   (S)-3-Hydroxyhexanoyl-CoA + NAD+ → 3-Oxohexanoyl-CoA + H+ + NADH  (cytosol)
   Genes: WP_040239173.1 or WP_040241452.1

25. Acetyl-CoA C-acyltransferase (hexanoyl-CoA) (r) (ACACT3r), EC 2.3.1.9
   Acetyl-CoA + Hexanoyl-CoA (n-C6:0CoA) ⇌ 3-Oxooctanoyl-CoA + CoA  (cytosol)
   Genes: WP_040239174.1

26. 3-hydroxyacyl-CoA dehydrogenase (3-oxooctanoyl-CoA) (HACD3), EC 1.1.1.35
   3-Oxooctanoyl-CoA + H+ + NADH ⇌ (S)-3-Hydroxyoctanoyl-CoA + NAD+  (cytosol)
   Genes: WP_040240428.1

27. 3-hydroxyacyl-CoA dehydrogenase (3-oxooctanoyl-CoA) (HACD3i), EC 1.1.1.35
   (S)-3-Hydroxyoctanoyl-CoA + NAD+ → 3-Oxooctanoyl-CoA + H+ + NADH  (cytosol)
   Genes: WP_040239173.1 or WP_040241452.1

28. Acetyl-CoA C-acyltransferase (octanoyl-CoA) (r) (ACACT4r), EC 2.3.1.9
   Acetyl-CoA + Octanoyl-CoA (n-C8:0CoA) ⇌ 3-Oxodecanoyl-CoA + CoA  (cytosol)
   Genes: WP_040239174.1

29. 3-hydroxyacyl-CoA dehydrogenase (3-oxodecanoyl-CoA) (HACD4), EC 1.1.1.35
   3-Oxodecanoyl-CoA + H+ + NADH ⇌ (S)-3-Hydroxydecanoyl-CoA + NAD+  (cytosol)
   Genes: WP_040240428.1

30. 3-hydroxyacyl-CoA dehydratase (3-hydroxydecanoyl-CoA) (ECOAH4), EC 4.2.1.74
   (S)-3-Hydroxydecanoyl-CoA ⇌ Trans-Dec-2-enoyl-CoA + H2O  (cytosol)
   Genes: WP_040239173.1

31. Acyl-CoA dehydrogenase (decanoyl-CoA) (ACOAD4f), EC 1.3.99.3
   Decanoyl-CoA (n-C10:0CoA) + FAD ⇌ Trans-Dec-2-enoyl-CoA + FADH2  (cytosol)
   Genes: WP_040242252.1 or WP_040242581.1 or WP_040242914.1 or WP_040243781.1

32. 3-hydroxyacyl-CoA dehydrogenase (3-oxodecanoyl-CoA) (HACD4i), EC 1.1.1.35
   (S)-3-Hydroxydecanoyl-CoA + NAD+ → 3-Oxodecanoyl-CoA + H+ + NADH  (cytosol)
   Genes: WP_040239173.1 or WP_040241452.1

33. Acetyl-CoA C-acyltransferase (dodecanoyl-CoA) (r) (ACACT6r), EC 2.3.1.9
   Acetyl-CoA + Dodecanoyl-CoA (n-C12:0CoA) ⇌ 3-Oxotetradecanoyl-CoA + CoA  (cytosol)
   Genes: WP_040239174.1

34. 3-hydroxyacyl-CoA dehydrogenase (3-oxotetradecanoyl-CoA) (HACD6), EC 1.1.1.35
   3-Oxotetradecanoyl-CoA + H+ + NADH ⇌ (S)-3-Hydroxytetradecanoyl-CoA + NAD+  (cytosol)
   Genes: WP_040240428.1

35. 3-hydroxyacyl-CoA dehydrogenase (3-oxotetradecanoyl-CoA) (HACD6i), EC 1.1.1.35
   (S)-3-Hydroxytetradecanoyl-CoA + NAD+ → 3-Oxotetradecanoyl-CoA + H+ + NADH  (cytosol)
   Genes: WP_040239173.1 or WP_040241452.1

36. Acetyl-CoA C-acyltransferase (tetradecanoyl-CoA) (r) (ACACT7r), EC 2.3.1.9
   Acetyl-CoA + Tetradecanoyl-CoA (n-C14:0CoA) ⇌ 3-Oxohexadecanoyl-CoA + CoA  (cytosol)
   Genes: WP_040239174.1

37. 3-hydroxyacyl-CoA dehydrogenase (3-oxohexadecanoyl-CoA) (HACD7), EC 1.1.1.35
   3-Oxohexadecanoyl-CoA + H+ + NADH ⇌ (S)-3-Hydroxyhexadecanoyl-CoA + NAD+  (cytosol)
   Genes: WP_040240428.1

38. 3-hydroxyacyl-CoA dehydrogenase (3-oxohexadecanoyl-CoA) (HACD7i), EC 1.1.1.35
   (S)-3-Hydroxyhexadecanoyl-CoA + NAD+ → 3-Oxohexadecanoyl-CoA + H+ + NADH  (cytosol)
   Genes: WP_040239173.1 or WP_040241452.1

39. Acetyl-CoA acyltransferase (hexadecanoyl-CoA), (r) (ACACT8r)
   3-Oxooctadecanoyl-CoA + CoA ⇌ Acetyl-CoA + Palmitoyl-CoA (n-C16:0CoA)  (cytosol)
   Genes: WP_040239174.1

40. Acetyl-CoA carboxylase (ACCOAC), EC 6.4.1.2
   Acetyl-CoA + ATP + Bicarbonate → ADP + H+ + Malonyl-CoA + Phosphate  (cytosol)

41. Malonyl-CoA-ACP transacylase (MCOATA), EC 2.3.1.86
   Acyl carrier protein + Malonyl-CoA ⇌ CoA + Malonyl-[acyl-carrier protein]  (cytosol)
   Genes: WP_040243665.1 or (WP_011506901.1 and WP_040243665.1)

42. Beta-ketoacyl-ACP synthase (KAS14), EC 2.3.1.86
   Acetyl-ACP + H+ + Malonyl-[acyl-carrier protein] → Acyl carrier protein + Acetoacetyl-ACP + CO2  (cytosol)
   Genes: WP_040239353.1 or WP_040242756.1 or WP_040243661.1 or WP_040243834.1

43. Acetyl-CoA ACP transacylase (ACOATA), EC 2.3.1.86
   Acyl carrier protein + Acetyl-CoA ⇌ Acetyl-ACP + CoA  (cytosol)
   Genes: WP_040239353.1 or WP_040242756.1 or WP_040243834.1 or (WP_011506901.1 and WP_040243834.1)

44. Beta-ketoacyl-ACP synthase (2) (KAS15), EC 2.3.1.180
   Acetyl-CoA + H+ + Malonyl-[acyl-carrier protein] → Acetoacetyl-ACP + CO2 + CoA  (cytosol)
   Genes: WP_040242756.1 or WP_040243834.1

45. 3-hydroxy-myristoyl-ACP synthesis (KAS16)
   Dodecanoyl-ACP (n-C12:0ACP) + 2 H+ + Malonyl-[acyl-carrier protein] + NADPH → (R)-3-Hydroxytetradecanoyl-[acyl-carrier protein] + Acyl carrier protein + CO2 + NADP+  (cytosol)
   Genes: (WP_040239353.1 and WP_040243373.1) or (WP_040243373.1 and WP_040243661.1)

46. Malonyl-ACP decarboxylase (MACPD), EC 4.1.1.87
   H+ + Malonyl-[acyl-carrier protein] → Acetyl-ACP + CO2  (cytosol)
   Genes: WP_040239353.1 or WP_040242756.1 or WP_040243834.1

47. Acetyl-CoA C-acyltransferase (decanoyl-CoA) (r) (ACACT5r), EC 2.3.1.9
   3-Oxododecanoyl-CoA + CoA → Acetyl-CoA + Decanoyl-CoA (n-C10:0CoA)  (cytosol)
   Genes: WP_040239174.1

48. 3-hydroxyacyl-CoA dehydrogenase (3-oxododecanoyl-CoA) (HACD5), EC 1.1.1.35
   3-Oxododecanoyl-CoA + H+ + NADH ⇌ (S)-3-Hydroxydodecanoyl-CoA + NAD+  (cytosol)
   Genes: WP_040240428.1

49. 3-hydroxyacyl-CoA dehydrogenase (3-oxododecanoyl-CoA) (HACD5i), EC 1.1.1.35
   (S)-3-Hydroxydodecanoyl-CoA + NAD+ → 3-Oxododecanoyl-CoA + H+ + NADH  (cytosol)
   Genes: WP_040239173.1 or WP_040241452.1

50. 3-hydroxyacyl-CoA dehydrogenase (3-oxooctadecanoyl-CoA), peroxisomal (HACD8), EC 1.1.1.35
   3-Oxooctadecanoyl-CoA + H+ + NADH ⇌ (S)-3-Hydroxyoctadecanoyl-CoA + NAD+  (cytosol)
   Genes: WP_040240428.1

51. 3-hydroxyacyl-CoA dehydrogenase (3-oxooctadecanoyl-CoA) (HACD8i), EC 1.1.1.35
   (S)-3-Hydroxyoctadecanoyl-CoA + NAD+ → 3-Oxooctadecanoyl-CoA + H+ + NADH  (cytosol)
   Genes: WP_040241452.1